A KEGG organism pathway
Organism: Microcebus murinus (gray mouse lemur) (Eukaryotes > Animals > Mammals > Primates)
Genes are placed on KEGG's reference pathway by orthology. The organism may not use every step.

[Interactions and regulation (reference wiring, genes placed by orthology)]
* PTH activates PTH1R.
* PTH1R activates GNAS/105874520 [GNAS].
* GNAS/105874520 [GNAS] activates ADCY6/ADCY9.
* ADCY6/ADCY9 activates 3',5'-Cyclic AMP.
* 3',5'-Cyclic AMP activates PRKACB/PRKACA.
* PRKACB/PRKACA activates TRPV5 by phosphorylation.
* Calcitriol binds VDR.
* VDR induces expression of TRPV5, CALB1 and SLC8A2/SLC8A3/SLC8A1.
* Estradiol-17beta binds ESR1.
* ESR1 induces expression of TRPV5, CALB1, ATP2B1 group (ATP2B1, ATP2B3, ATP2B4, ATP2B2) and SLC8A2/SLC8A3/SLC8A1.
* RAB11A binds TRPV5.
* TRPV5 binds RAB11A.
* KL activates ATP1A4 group (ATP1A4, ATP1A3, ATP1A1, ATP1B4, ATP1B3, ATP1B2, ATP1B1, FXYD2, 105862687 [ATP1A], 105862220 [ATP1B]).
* ATP1A4 group indirectly activates SLC8A2/SLC8A3/SLC8A1.
* KL activates TRPV5.
* BDKRB2 activates GNAQ.
* GNAQ activates PLCB1 group (PLCB1, PLCB2, PLCB3, PLCB4).
* PLCB1 group activates Diacylglycerol.
* Diacylglycerol activates PRKCA/PRKCB/PRKCG.
* PRKCA/PRKCB/PRKCG activates TRPV5 by phosphorylation.
* Calcium cation binds CALB1.
* Calcium cation dissociates from CALB1.

[Genes]
* DNM3 (105871673): dynamin-3 isoform X1 [K01528; EC 3.6.5.5]
* DNM1 (105875245): dynamin-1 isoform X1 [K01528; EC 3.6.5.5]
* FXYD2 (105876068): sodium/potassium-transporting ATPase subunit gamma isoform X1 [K01538]
* ATP1A4 (105862683): sodium/potassium-transporting ATPase subunit alpha-4 isoform X1 [K01539; EC 7.2.2.13]
* 105862687: sodium/potassium-transporting ATPase subunit alpha [K01539; EC 7.2.2.13]
* ATP1A3 (105867991): sodium/potassium-transporting ATPase subunit alpha-3 [K01539; EC 7.2.2.13]
* ATP1A1 (105869763): sodium/potassium-transporting ATPase subunit alpha-1 [K01539; EC 7.2.2.13]
* ATP1B4 (105856969): protein ATP1B4 isoform X1 [K01540]
* 105862220: sodium/potassium-transporting ATPase subunit beta [K01540]
* ATP1B3 (105870050): sodium/potassium-transporting ATPase subunit beta-3 [K01540]
* ATP1B2 (105877507): sodium/potassium-transporting ATPase subunit beta-2 [K01540]
* ATP1B1 (105881918): sodium/potassium-transporting ATPase subunit beta-1 [K01540]
* PRKCA (105861618): protein kinase C alpha type isoform X1 [K02677; EC 2.7.11.13]
* BDKRB2 (105885801): B2 bradykinin receptor [K03916]
* PRKACB (105861780): cAMP-dependent protein kinase catalytic subunit beta isoform X2 [K04345; EC 2.7.11.11]
* PRKACA (105867963): cAMP-dependent protein kinase catalytic subunit alpha isoform X1 [K04345; EC 2.7.11.11]
* PTH1R (105874890): parathyroid hormone/parathyroid hormone-related peptide receptor isoform X1 [K04585]
* GNAS (105874518): guanine nucleotide-binding protein G(s) subunit alpha [K04632]
* 105874520: guanine nucleotide-binding protein G(s) subunit alpha [K04632]
* GNAQ (105868697): guanine nucleotide-binding protein G(q) subunit alpha [K04634]
* CLTA (105874288): clathrin light chain A isoform X1 [K04644]
* CLTB (105880464): clathrin light chain B isoform X1 [K04645]
* CLTC (105874345): clathrin heavy chain 1 isoform X1 [K04646]
* TRPV5 (105873284): transient receptor potential cation channel subfamily V member 5 [K04974]
* PTH (105879946): parathyroid hormone [K05261]
* SLC8A2 (105869591): sodium/calcium exchanger 2 isoform X2 [K05849]
* SLC8A3 (105880277): sodium/calcium exchanger 3 isoform X1 [K05849]
* SLC8A1 (105884538): sodium/calcium exchanger 1 isoform X1 [K05849]
* ATP2B1 (105865371): plasma membrane calcium-transporting ATPase 1 isoform X1 [K05850; EC 7.2.2.10]
* ATP2B3 (105867325): plasma membrane calcium-transporting ATPase 3 isoform X1 [K05850; EC 7.2.2.10]
* ATP2B4 (105868229): plasma membrane calcium-transporting ATPase 4 isoform X1 [K05850; EC 7.2.2.10]
* ATP2B2 (105882651): plasma membrane calcium-transporting ATPase 2 isoform X1 [K05850; EC 7.2.2.10]
* PLCB1 (105861219): 1-phosphatidylinositol 4,5-bisphosphate phosphodiesterase beta-1 [K05858; EC 3.1.4.11]
* PLCB2 (105872433): 1-phosphatidylinositol 4,5-bisphosphate phosphodiesterase beta-2 isoform X1 [K05858; EC 3.1.4.11]
* PLCB3 (105878468): 1-phosphatidylinositol 4,5-bisphosphate phosphodiesterase beta-3 [K05858; EC 3.1.4.11]
* PLCB4 (105880040): 1-phosphatidylinositol 4,5-bisphosphate phosphodiesterase beta-4 [K05858; EC 3.1.4.11]
* RAB11A (105868094): ras-related protein Rab-11A [K07904]
* ADCY6 (105867497): adenylate cyclase type 6 isoform X1 [K08046; EC 4.6.1.1]
* ADCY9 (105859653): adenylate cyclase type 9 isoform X2 [K08049; EC 4.6.1.1]
* VDR (105865468): vitamin D3 receptor [K08539]
* ESR1 (105858071): estrogen receptor [K08550]
* AP2A1 (105865668): AP-2 complex subunit alpha-1 isoform X1 [K11824]
* AP2A2 (105874056): AP-2 complex subunit alpha-2 [K11824]
* AP2B1 (105883206): AP-2 complex subunit beta isoform X1 [K11825]
* AP2M1 (105855773): AP-2 complex subunit mu isoform X1 [K11826]
* AP2S1 (105869576): AP-2 complex subunit sigma [K11827]
* KL (105864327): klotho [K14756; EC 3.2.1.31]
* CALB1 (105870551): calbindin [K14757]
* PRKCB (105879718): protein kinase C beta type isoform X1 [K19662; EC 2.7.11.13]
* PRKCG (105874723): protein kinase C gamma type [K19663; EC 2.7.11.13]
* DNM2 (105885577): dynamin-2 isoform X1 [K23484; EC 3.6.5.5]

This pathway is Endocrine and other factor-regulated calcium reabsorption - Microcebus murinus (gray mouse lemur).
KEGG pathway mmur04961
Class: Organismal Systems > Excretory system
